Pathway: Cobalamin transport and metabolism - Polynucleobacter necessarius
KEGG pathway pne04980
Organism: Polynucleobacter necessarius (Prokaryotes > Bacteria > Betaproteobacteria > Polynucleobacter)
The steps and any description are KEGG's general ones. This genome's genes are matched to them by orthology.
Only part of this genome's gene assignments is listed here.
Class: Organismal Systems > Digestive system

Interactions and regulation (reference wiring, genes placed by orthology):
- Pnec_1498 [MMAB] activates Cob(II)alamin by binding.
- Cobamide coenzyme activates Pnec_0932 [MUT].
- Cobamide coenzyme binds Pnec_0931 [MMAA].
- Pnec_0931 [MMAA] binds Pnec_0932 [MUT].

Genes:
- Pnec_1688: methionine synthase [K00548; EC 2.1.1.13]
- Pnec_1689: homocysteine S-methyltransferase [K00548; EC 2.1.1.13]
- Pnec_1498: ATP--cobalamin adenosyltransferase [K00798; EC 2.5.1.17]
- Pnec_0932: methylmalonyl-CoA mutase, large subunit [K01847; EC 5.4.99.2]
- Pnec_0931: GTPase [K07588; EC 3.6.5.-]
